A KEGG organism pathway
Organism: Hetaerina americana (American ruby spot damselfly) (Eukaryotes > Animals > Insects > other Insecta)
Genes are placed on KEGG's reference pathway by orthology. The organism may not use every step.

## Reaction sequence 1 (genes listed for only part of it)
Step 1: L-Histidine => Urocanate. L-Histidine <=> Urocanate + Ammonia (R01168, EC 4.3.1.3). Catalysed by histidine ammonia-lyase: 139686118.
Step 2: Urocanate => 4-Imidazolone-5-propanoate. 4-Imidazolone-5-propanoate <=> Urocanate + H2O (R02914, EC 4.2.1.49). Catalysed by urocanate hydratase: 139700332.
Step 3: 4-Imidazolone-5-propanoate => N-Formimino-L-glutamate. 4-Imidazolone-5-propanoate + H2O <=> N-Formimino-L-glutamate (R02288, EC 3.5.2.7). Catalysed by imidazolonepropionase: 139689440.
Step 4: N-Formimino-L-glutamate => N-Formyl-L-glutamate. Reaction R02286. No gene is listed for this step.
Step 5: N-Formyl-L-glutamate => L-Glutamate. Reaction R00525. No gene is listed for this step.
Alternative to steps 4-5: N-Formimino-L-glutamate <=> L-Glutamate. 5-Formiminotetrahydrofolate + L-Glutamate <=> Tetrahydrofolate + N-Formimino-L-glutamate (R02287, EC 2.1.2.5). Catalysed by glutamate formiminotransferase / formiminotetrahydrofolate cyclodeaminase: 139696860.

## Further reactions
Imidazole-4-acetaldehyde => Imidazole-4-acetate. Imidazole-4-acetaldehyde + NAD+ + H2O <=> Imidazole-4-acetate + NADH + H+ (R04065, EC 1.2.1.3). Catalysed by aldehyde dehydrogenase (NAD+): 139688547, Aldh (139695028), 139700783, 139700902; aldehyde dehydrogenase family 9 member A1: 139691806; aldehyde dehydrogenase family 7 member A1: Aldh7A1 (139689533).
Carnosine => L-Histidine. Carnosine + H2O <=> beta-Alanine + L-Histidine (R01166, EC 3.4.13.18). Catalysed by cytosolic nonspecific dipeptidase: Cndp2 (139691206).
L-Histidine => Histamine. L-Histidine <=> Histamine + CO2 (R01167, EC 4.1.1.22). Catalysed by histidine decarboxylase: Hdc (139692347).
N-Methylhistamine => Methylimidazole acetaldehyde. N-Methylhistamine + H2O + Oxygen <=> Methylimidazole acetaldehyde + Ammonia + Hydrogen peroxide (R04674, EC 1.4.3.4). Catalysed by monoamine oxidase: 139687339, 139688162.
Carnosine => beta-Alanyl-N(pi)-methyl-L-histidine. S-Adenosyl-L-methionine + Carnosine <=> S-Adenosyl-L-homocysteine + beta-Alanyl-N(pi)-methyl-L-histidine (R02144, EC 2.1.1.22). Catalysed by carnosine N-methyltransferase: 139686083.

Name of this pathway: Histidine metabolism - Hetaerina americana (American ruby spot damselfly)
KEGG pathway hamr00340
Class: Metabolism > Amino acid metabolism

## Modules complete in this genome
Histidine degradation, histidine => N-formiminoglutamate => glutamate (M00045)
